EMBL GEMs Blastochloris viridis ATCC 19567: Transport, extracellular
Organism: Blastochloris viridis ATCC 19567
17 reactions and 2 genes.
The model file names no subsystems; reactions are grouped by the subsystem or pathway that their identifiers have in BiGG, VMH, KEGG or MetaCyc, so a group may be only a fragment of its pathway.

reaction | equation | compartment | EC | gene rule | PMID
ACACt2: Acetoacetate transport via proton symport | Acetoacetate [extracellular space] + H+ [extracellular space] <-> Acetoacetate [cytosol] + H+ [cytosol] | several | - | - | -
BUTt2r: Butyrate transport via proton symport, reversible | Butyrate (n-C4:0) [extracellular space] + H+ [extracellular space] <-> Butyrate (n-C4:0) [cytosol] + H+ [cytosol] | several | - | - | -
CHLt2: Choline transport via proton symport | Choline [extracellular space] + H+ [extracellular space] <-> Choline [cytosol] + H+ [cytosol] | several | - | - | -
CO2t: CO2 transporter via diffusion | CO2 [extracellular space] <-> CO2 [cytosol] | several | - | none (spontaneous) | -
ETHAt: Ethanolamine transport via diffusion  extracellular | Ethanolamine [extracellular space] <-> Ethanolamine [cytosol] | several | - | - | -
GUAt2r: Guanine reversible transport via proton symport | Guanine [extracellular space] + H+ [extracellular space] -> Guanine [cytosol] + H+ [cytosol] | several | - | - | -
H2Ot: H2O transport via diffusion | H2O [extracellular space] <-> H2O [cytosol] | several | - | none (spontaneous) | -
H2St | Hydrogen sulfide [extracellular space] <-> Hydrogen sulfide [cytosol] | several | - | none (spontaneous) | -
HXANt2r: Hypoxanthine reversible transport via proton symport | H+ [extracellular space] + Hypoxanthine [extracellular space] -> H+ [cytosol] + Hypoxanthine [cytosol] | several | - | - | -
MAN6Pt6_2: Mannose-6-phosphate transport via phosphate antiport | 2 Phosphate [cytosol] + D-Mannose 6-phosphate [extracellular space] -> D-Mannose 6-phosphate [cytosol] + 2 Phosphate [extracellular space] | several | - | - | -
NH4t: Ammonia reversible transport | Ammonium [extracellular space] <-> Ammonium [cytosol] | several | - | WP_055035980.1 (can also be spontaneous) | -
O2t: O2 transport  diffusion | O2 [extracellular space] <-> O2 [cytosol] | several | - | none (spontaneous) | -
PIt2r: Phosphate reversible transport via symport | H+ [extracellular space] + Phosphate [extracellular space] <-> H+ [cytosol] + Phosphate [cytosol] | several | - | WP_055037624.1 | -
SPMDt3: Spermidine transport out via proton antiport | Spermidine [cytosol] + H+ [extracellular space] -> H+ [cytosol] + Spermidine [extracellular space] | several | - | - | -
SUCCt3: Succinate transport out via proton antiport | Succinate [cytosol] + H+ [extracellular space] -> H+ [cytosol] + Succinate [extracellular space] | several | - | - | -
UREAt: Urea transport via facilitate diffusion | Urea [extracellular space] <-> Urea [cytosol] | several | - | - | -
XANt: Xanthine reversible transport | Xanthine [extracellular space] <-> Xanthine [cytosol] | several | - | - | -